One subsystem of EMBL GEMs Mycobacterium peregrinum CSUR P2098, a genome-scale metabolic model of Mycobacterium peregrinum CSUR P2098: 53 reactions and 23 genes.
The model file names no subsystems; reactions are grouped by the subsystem or pathway that their identifiers have in BiGG, VMH, KEGG or MetaCyc, so a group may be only a fragment of its pathway.

1. 2-acyl-glycerophospho-ethanolamine acyltransferase (n-C12:0)
   2-Acyl-sn-glycero-3-phosphoethanolamine (n-C12:0) + ATP + Dodecanoate (n-C12:0) => AMP + Phosphatidylethanolamine (didodecanoyl, n-C12:0) + Diphosphate  (cytosol)

2. 2-acyl-glycerophospho-ethanolamine acyltransferase (n-C14:0)
   2-Acyl-sn-glycero-3-phosphoethanolamine (n-C14:0) + ATP + Tetradecanoate (n-C14:0) => AMP + Phosphatidylethanolamine (ditetradecanoyl, n-C14:0) + Diphosphate  (cytosol)

3. 2-acyl-glycerophospho-ethanolamine acyltransferase (n-C14:1)
   2-Acyl-sn-glycero-3-phosphoethanolamine (n-C14:1) + ATP + Tetradecenoate (n-C14:1) => AMP + Phosphatidylethanolamine (ditetradec-7-enoyl, n-C14:1) + Diphosphate  (cytosol)

4. 2-acyl-glycerophospho-ethanolamine acyltransferase (n-C16:1)
   2-Acyl-sn-glycero-3-phosphoethanolamine (n-C16:1) + ATP + Hexadecenoate (n-C16:1) => AMP + Phosphatidylethanolamine (dihexadec-9enoyl, n-C16:1) + Diphosphate  (cytosol)

5. 2-acyl-glycerophospho-ethanolamine acyltransferase (n-C18:1)
   2-Acyl-sn-glycero-3-phosphoethanolamine (n-C18:1) + ATP + Octadecenoate (n-C18:1) => AMP + Phosphatidylethanolamine (dioctadec-11-enoyl, n-C18:1) + Diphosphate  (cytosol)

6. 2-acyl-glycerophospho-glycerol acyltransferase (n-C14:1)
   2-Acyl-sn-glycero-3-phosphoglycerol (n-C14:1) + ATP + Tetradecenoate (n-C14:1) => AMP + Phosphatidylglycerol (ditetradec-7-enoyl, n-C14:1) + Diphosphate  (cytosol)

7. Diacylglycerol kinase (n-C16:0), EC 2.7.1.107
   1,2-Diacyl-sn-glycerol (dihexadecanoyl, n-C16:0) + ATP => ADP + H+ + 1,2-dihexadecanoyl-sn-glycerol 3-phosphate  (cytosol)
   Genes: WP_055110466.1 or WP_055115210.1

8. CDP-diacylglycerol synthetase (n-C16:0), EC 2.7.7.41
   CTP + H+ + 1,2-dihexadecanoyl-sn-glycerol 3-phosphate => CDP-1,2-dihexadecanoylglycerol + Diphosphate  (cytosol)
   Genes: WP_055112953.1 or WP_055119959.1

9. CDP-Diacylglycerol pyrophostatase (n-C16:0), EC 3.6.1.26
   CDP-1,2-dihexadecanoylglycerol + H2O => CMP + 2 H+ + 1,2-dihexadecanoyl-sn-glycerol 3-phosphate  (cytosol)
   Genes: WP_055116883.1

10. CDPPT160
   CDP-1,2-dihexadecanoylglycerol + Myo-Inositol => CMP + H+ + Phosphatidyl 1D myo inositol  (cytosol)
   Genes: WP_055120031.1

11. Phosphatidylglycerol synthase (n-C16:0), EC 2.7.8.5
   CDP-1,2-dihexadecanoylglycerol + Glycerol 3-phosphate => CMP + H+ + Phosphatidylglycerophosphate (dihexadecanoyl, n-C16:0)  (cytosol)
   Genes: WP_055113201.1 or WP_055114554.1

12. Phosphatidylserine syntase (n-C16:0), EC 2.7.8.8
   CDP-1,2-dihexadecanoylglycerol + L-Serine => CMP + H+ + Phosphatidylserine (dihexadecanoyl, n-C16:0)  (cytosol)
   Genes: WP_055110526.1

13. Phosphatidylserine decarboxylase (n-C16:0), EC 4.1.1.65
   H+ + Phosphatidylserine (dihexadecanoyl, n-C16:0) => CO2 + Phosphatidylethanolamine (dihexadecanoyl, n-C16:0)  (cytosol)
   Genes: WP_055110525.1

14. Diacylglycerol kinase (n-C18:0)
   1,2-Diacyl-sn-glycerol (dioctadecanoyl, n-C18:0) + ATP => ADP + H+ + 1,2-dioctadecanoyl-sn-glycerol 3-phosphate  (cytosol)
   Genes: WP_055115210.1

15. CDP-diacylglycerol synthetase (n-C18:0), EC 2.7.7.41
   CTP + H+ + 1,2-dioctadecanoyl-sn-glycerol 3-phosphate => CDP-1,2-dioctadecanoylglycerol + Diphosphate  (cytosol)
   Genes: WP_055119959.1

16. CDP-Diacylglycerol pyrophostatase (n-C18:0), EC 3.6.1.26
   CDP-1,2-dioctadecanoylglycerol + H2O => CMP + 2 H+ + 1,2-dioctadecanoyl-sn-glycerol 3-phosphate  (cytosol)
   Genes: WP_055116883.1

17. Phosphatidylserine syntase (n-C18:0), EC 2.7.8.8
   CDP-1,2-dioctadecanoylglycerol + L-Serine => CMP + H+ + Phosphatidylserine (dioctadecanoyl, n-C18:0)  (cytosol)
   Genes: WP_055110526.1

18. Phosphatidylserine decarboxylase (n-C18:0), EC 4.1.1.65
   H+ + Phosphatidylserine (dioctadecanoyl, n-C18:0) => CO2 + Phosphatidylethanolamine (dioctadecanoyl, n-C18:0)  (cytosol)
   Genes: WP_055110525.1

19. Glycerophosphodiester phosphodiesterase (Glycerophosphoglycerol), EC 3.1.4.46
   Glycerophosphoglycerol + H2O => Glycerol + Glycerol 3-phosphate + H+  (cytosol)
   Genes: WP_055117995.1

20. Glycerol-3-phosphate acyltransferase (C16:0), EC 2.3.1.15
   Glycerol 3-phosphate + Palmitoyl-ACP (n-C16:0ACP) => 1-hexadecanoyl-sn-glycerol 3-phosphate + Acyl carrier protein  (cytosol)
   Genes: WP_055111091.1

21. 1-hexadecanoyl-sn-glycerol 3-phosphate O-acyltransferase (n-C16:0), EC 2.3.1.51
   1-hexadecanoyl-sn-glycerol 3-phosphate + Palmitoyl-ACP (n-C16:0ACP) => Acyl carrier protein + 1,2-dihexadecanoyl-sn-glycerol 3-phosphate  (cytosol)
   Genes: WP_055110464.1 or WP_055112692.1 or WP_055115056.1 or WP_055115684.1

22. Glycerol-3-phosphate acyltransferase (C18:0), EC 2.3.1.15
   Glycerol 3-phosphate + Octadecanoyl-ACP (n-C18:0ACP) => 1-octadecanoyl-sn-glycerol 3-phosphate + Acyl carrier protein  (cytosol)

23. 1-octadecanoyl-sn-glycerol 3-phosphate O-acyltransferase (n-C18:0), EC 2.3.1.51
   1-octadecanoyl-sn-glycerol 3-phosphate + Octadecanoyl-ACP (n-C18:0ACP) => Acyl carrier protein + 1,2-dioctadecanoyl-sn-glycerol 3-phosphate  (cytosol)
   Genes: WP_055110464.1 or WP_055112692.1

24. Glycerol-3-phosphate dehydrogenase (NAD), EC 1.1.1.94
   Glycerol 3-phosphate + NAD+ <=> Dihydroxyacetone phosphate + H+ + NADH  (cytosol)
   Genes: WP_055109556.1 or WP_055110319.1 or WP_055115204.1 or WP_055117931.1 or WP_082448928.1

25. Lysophospholipase L2 (2-acylglycerophosphoethanolamine, n-C16:0), EC 3.1.1.5
   2-Acyl-sn-glycero-3-phosphoethanolamine (n-C16:0) + H2O => Sn-Glycero-3-phosphoethanolamine + H+ + Hexadecanoate (n-C16:0)  (cytosol)
   Genes: WP_055119474.1

26. Glycerophosphodiester phosphodiesterase (Glycerophosphoethanolamine), EC 3.1.4.46
   Sn-Glycero-3-phosphoethanolamine + H2O => Ethanolamine + Glycerol 3-phosphate + H+  (cytosol)
   Genes: WP_055117995.1 or WP_055118726.1

27. 2-acyl-glycerophospho-glycerol acyltransferase (n-C16:0)
   2-Acyl-sn-glycero-3-phosphoglycerol (n-C16:0) + ATP + Hexadecanoate (n-C16:0) => AMP + Phosphatidylglycerol (dihexadecanoyl, n-C16:0) + Diphosphate  (cytosol)

28. Lysophospholipase L2 (2-acylglycerophosphoethanolamine, n-C18:0), EC 3.1.1.5
   2-Acyl-sn-glycero-3-phosphoethanolamine (n-C18:0) + H2O => Sn-Glycero-3-phosphoethanolamine + H+ + Octadecanoate (n-C18:0)  (cytosol)
   Genes: WP_055119474.1

29. Phosphatidate phosphatase (periplasmic, n-C18:0)
   H2O + 1,2-dioctadecanoyl-sn-glycerol 3-phosphate => 1,2-Diacyl-sn-glycerol (dioctadecanoyl, n-C18:0) + Phosphate  (periplasm)

30. Phosphatidylglycerol phosphate phosphatase (periplasm, n-C16:0), EC 3.1.3.27
   H2O + Phosphatidylglycerophosphate (dihexadecanoyl, n-C16:0) => Phosphatidylglycerol (dihexadecanoyl, n-C16:0) + Phosphate  (periplasm)

31. Phospholipase A1 (phosphatidylglycerol, n-C16:0) (periplasm)
   H2O + Phosphatidylglycerol (dihexadecanoyl, n-C16:0) => 2-Acyl-sn-glycero-3-phosphoglycerol (n-C16:0) + H+ + Hexadecanoate (n-C16:0)  (periplasm)

32. Phospholipase A2 (phosphatidylglycerol, n-C16:0) (periplasm)
   H2O + Phosphatidylglycerol (dihexadecanoyl, n-C16:0) => 1-Acyl-sn-glycero-3-phosphoglycerol (n-C16:0) + H+ + Hexadecanoate (n-C16:0)  (periplasm)

33. Lysophospholipase L1 (2-acylglycerophosphoglycerol, n-C16:0) (periplasm)
   1-Acyl-sn-glycero-3-phosphoglycerol (n-C16:0) + H2O => Glycerophosphoglycerol + H+ + Hexadecanoate (n-C16:0)  (periplasm)

34. Phospholipase A1 (phosphatidylethanolamine, n-C12:0) (periplasm)
   H2O + Phosphatidylethanolamine (didodecanoyl, n-C12:0) => 2-Acyl-sn-glycero-3-phosphoethanolamine (n-C12:0) + Dodecanoate (n-C12:0) + H+  (periplasm)

35. Phospholipase A1 (phosphatidylethanolamine, n-C14:0) (periplasm)
   H2O + Phosphatidylethanolamine (ditetradecanoyl, n-C14:0) => 2-Acyl-sn-glycero-3-phosphoethanolamine (n-C14:0) + H+ + Tetradecanoate (n-C14:0)  (periplasm)

36. Phospholipase A1 (phosphatidylethanolamine, n-C14:1) (periplasm)
   H2O + Phosphatidylethanolamine (ditetradec-7-enoyl, n-C14:1) => 2-Acyl-sn-glycero-3-phosphoethanolamine (n-C14:1) + H+ + Tetradecenoate (n-C14:1)  (periplasm)

37. Phospholipase A1 (phosphatidylethanolamine, n-C16:0) (periplasm), EC 3.1.1.32
   H2O + Phosphatidylethanolamine (dihexadecanoyl, n-C16:0) => 2-Acyl-sn-glycero-3-phosphoethanolamine (n-C16:0) + H+ + Hexadecanoate (n-C16:0)  (periplasm)

38. Phospholipase A1 (phosphatidylethanolamine, n-C16:1) (periplasm)
   H2O + Phosphatidylethanolamine (dihexadec-9enoyl, n-C16:1) => 2-Acyl-sn-glycero-3-phosphoethanolamine (n-C16:1) + H+ + Hexadecenoate (n-C16:1)  (periplasm)

39. Phospholipase A1 (phosphatidylethanolamine, n-C18:0) (periplasm), EC 3.1.1.32
   H2O + Phosphatidylethanolamine (dioctadecanoyl, n-C18:0) => 2-Acyl-sn-glycero-3-phosphoethanolamine (n-C18:0) + H+ + Octadecanoate (n-C18:0)  (periplasm)

40. Phospholipase A1 (phosphatidylethanolamine, n-C18:1) (periplasm)
   H2O + Phosphatidylethanolamine (dioctadec-11-enoyl, n-C18:1) => 2-Acyl-sn-glycero-3-phosphoethanolamine (n-C18:1) + H+ + Octadecenoate (n-C18:1)  (periplasm)

41. Phospholipase A1 (phosphatidylglycerol, n-C14:1) (periplasm)
   H2O + Phosphatidylglycerol (ditetradec-7-enoyl, n-C14:1) => 2-Acyl-sn-glycero-3-phosphoglycerol (n-C14:1) + H+ + Tetradecenoate (n-C14:1)  (periplasm)

42. CDP-Diacylglycerol pyrophostatase (n-C12:0), EC 3.6.1.26
   CDP-1,2-didodecanoylglycerol + H2O => CMP + 2 H+ + 1,2-didodecanoyl-sn-glycerol 3-phosphate  (cytosol)
   Genes: WP_055116883.1

43. CDP-diacylglycerol synthetase (n-C12:0), EC 2.7.7.41
   CTP + H+ + 1,2-didodecanoyl-sn-glycerol 3-phosphate => CDP-1,2-didodecanoylglycerol + Diphosphate  (cytosol)
   Genes: WP_055119959.1

44. CDP-Diacylglycerol pyrophostatase (n-C14:0), EC 3.6.1.26
   CDP-1,2-ditetradecanoylglycerol + H2O => CMP + 2 H+ + 1,2-ditetradecanoyl-sn-glycerol 3-phosphate  (cytosol)
   Genes: WP_055116883.1

45. CDP-diacylglycerol synthetase (n-C14:0), EC 2.7.7.41
   CTP + H+ + 1,2-ditetradecanoyl-sn-glycerol 3-phosphate => CDP-1,2-ditetradecanoylglycerol + Diphosphate  (cytosol)
   Genes: WP_055119959.1

46. CDP-Diacylglycerol pyrophostatase (C16:0, C19:0)
   H2O + Cdp diacylglycerol (C16:0, C19:0) => CMP + 2 H+ + 1,2-sn-glycerol 3-phosphate  (cytosol)
   Genes: WP_055116883.1

47. CDP-diacylglycerol synthetase (C16:0, C19:0)
   CTP + H+ + 1,2-sn-glycerol 3-phosphate => Diphosphate + Cdp diacylglycerol (C16:0, C19:0)  (cytosol)
   Genes: WP_055112953.1

48. CDP-Diacylglycerol pyrophostatase (n-C16:1), EC 3.6.1.26
   CDP-1,2-dihexadec-9-enoylglycerol + H2O => CMP + 2 H+ + 1,2-dihexadec-9-enoyl-sn-glycerol 3-phosphate  (cytosol)
   Genes: WP_055116883.1

49. CDP-diacylglycerol synthetase (n-C16:1), EC 2.7.7.41
   CTP + H+ + 1,2-dihexadec-9-enoyl-sn-glycerol 3-phosphate => CDP-1,2-dihexadec-9-enoylglycerol + Diphosphate  (cytosol)
   Genes: WP_055119959.1

50. CDP-Diacylglycerol pyrophostatase (n-C18:1), EC 3.6.1.26
   CDP-1,2-dioctadec-11-enoylglycerol + H2O => CMP + 2 H+ + 1,2-dioctadec-11-enoyl-sn-glycerol 3-phosphate  (cytosol)
   Genes: WP_055116883.1

51. CDP-diacylglycerol synthetase (n-C18:1), EC 2.7.7.41
   CTP + H+ + 1,2-dioctadec-11-enoyl-sn-glycerol 3-phosphate => CDP-1,2-dioctadec-11-enoylglycerol + Diphosphate  (cytosol)
   Genes: WP_055119959.1

52. CDAPPA190
   H2O + Cdp diacylglycerol (C19:0, C19:0) => CMP + 2 H+ + 1,2-sn-glycerol 3-phosphate  (cytosol)
   Genes: WP_055116883.1

53. DASYN190190
   CTP + H+ + 1,2-sn-glycerol 3-phosphate => Diphosphate + Cdp diacylglycerol (C19:0, C19:0)  (cytosol)
   Genes: WP_055112953.1

Genes: WP_055110464.1, WP_055112692.1, WP_055115056.1, WP_055115684.1, WP_055116883.1, WP_055120031.1, WP_055110466.1, WP_055115210.1, WP_055119959.1, WP_055112953.1, WP_055111091.1, WP_055109556.1, WP_055110319.1, WP_055115204.1, WP_055117931.1, WP_082448928.1, WP_055117995.1, WP_055118726.1, WP_055119474.1, WP_055113201.1, WP_055114554.1, WP_055110525.1, WP_055110526.1

Subsystem: Glycerophospholipid metabolism